Organism: Alcanivorax borkumensis SK2. Proteins placed by automatic annotation (unreviewed entries).

Sub-pathway: prephenate from chorismate
Step 1 of 1: chorismate mutase (EC 5.4.99.5); prephenate dehydratase (EC 4.2.1.51). Genes: pheA (ABO_1749, Q0VNQ1)
  chorismate = prephenate [RHEA:13897]
  prephenate + H(+) = 3-phenylpyruvate + CO2 + H2O [RHEA:21648]

Pathway: prephenate biosynthesis (metabolic intermediate biosynthesis) in Alcanivorax borkumensis SK2.
